# DNA replication - Caldimonas aquatica
KEGG pathway saqa03030
Organism: Caldimonas aquatica (Prokaryotes > Bacteria > Betaproteobacteria > Caldimonas)
Derived from the reference map by orthology, which does not show that the pathway is active here.
Class: Genetic Information Processing > Replication and repair

A complex network of interacting proteins and enzymes is required for DNA replication. Generally, DNA replication follows a multistep enzymatic pathway. At the DNA replication fork, a DNA helicase (DnaB or MCM complex) precedes the DNA synthetic machinery and unwinds the duplex parental DNA in cooperation with the SSB or RPA. On the leading strand, replication occurs continuously in a 5 to 3 direction, whereas on the lagging strand, DNA replication occurs discontinuously by synthesis and joining of short Okazaki fragments. In prokaryotes, the leading strand replication apparatus consists of a DNA polymerase (pol III core), a sliding clamp (beta), and a clamp loader (gamma delta complex). The DNA primase (DnaG) is needed to form RNA primers. Normally, during replication of the lagging-strand DNA template, an RNA primer is removed either by an RNase H or by the 5 to 3 exonuclease activity of DNA pol I, and the DNA ligase joins the Okazaki fragments. In eukaryotes, three DNA polymerases (alpha, delta, and epsilon) have been identified. DNA primase forms a permanent complex with DNA polymerase alpha. PCNA and RFC function as a clamp and a clamp loader. FEN 1 and RNase H1 remove the RNA from the Okazaki fragments and DNA ligase I joins the DNA.

Genes
* dnaQ (OMP39_06295): DNA polymerase III subunit epsilon [K02342; EC 2.7.7.7]
* dnaE (OMP39_10765): DNA polymerase III subunit alpha [K02337; EC 2.7.7.7]
* dnaX (OMP39_08870): DNA polymerase III subunit gamma/tau [K02343; EC 2.7.7.7]
* holA (OMP39_01170): DNA polymerase III subunit delta [K02340; EC 2.7.7.7]
* OMP39_06970: DNA polymerase III subunit chi [K02339; EC 2.7.7.7]
* dnaN (OMP39_00015): DNA polymerase III subunit beta [K02338; EC 2.7.7.7]
* dnaB (OMP39_08445): replicative DNA helicase [K02314; EC 5.6.2.3]
* dnaG (OMP39_09315): DNA primase [K02316; EC 2.7.7.101]
* ssb (OMP39_00715): single-stranded DNA-binding protein [K03111]
* rnhA (OMP39_08835): ribonuclease HI [K03469; EC 3.1.26.4]
* rnhB (OMP39_08505): ribonuclease HII [K03470; EC 3.1.26.4]
* polA (OMP39_04790): DNA polymerase I [K02335; EC 2.7.7.7]
* ligA (OMP39_08030): NAD-dependent DNA ligase LigA [K01972; EC 6.5.1.2]
